Pyrimidine salvage in Arachidicoccus soli KIS59-12

Genome GCF_003600625.1 (Bacteroidota); 8 of 11 orthologous groups present.

- Cdd, Cytidine deaminase (COG0295; EC 3.5.4.5): D6B99_RS13080 (WP_240377496.1, 160 aa)
  (1) cytidine + H2O + H(+) = uridine + NH4(+). (2) 2'-deoxycytidine + H2O + H(+) = 2'-deoxyuridine + NH4(+)
- SsnA, Cytosine deaminase (COG0402; EC 3.5.4.1): D6B99_RS16575 (WP_162923749.1, 383 aa)
  cytosine + H2O + H(+) = uracil + NH4(+)
- Upp, Uracil phosphoribosyltransferase (COG0035; EC 2.4.2.9): D6B99_RS01180 (WP_119984292.1, 217 aa)
  UMP + diphosphate = 5-phospho-alpha-D-ribose 1-diphosphate + uracil
- PyrR, Uracil phosphoribosyltransferase (COG2065; EC 2.4.2.9): D6B99_RS01650 (WP_119990787.1, 165 aa), D6B99_RS08140 (WP_119986846.1, 176 aa)
  UMP + diphosphate = 5-phospho-alpha-D-ribose 1-diphosphate + uracil
- NrdB, Ribonucleotide reductase beta subunit (COG0208; EC 1.17.4.1): D6B99_RS10180 (WP_119987806.1, 322 aa)
  a 2'-deoxyribonucleoside 5'-diphosphate + [thioredoxin]-disulfide + H2O = a ribonucleoside 5'-diphosphate + [thioredoxin]-dithiol
- NrdA, Ribonucleotide reductase alpha subunit (COG0209; EC 1.17.4.1): D6B99_RS10175 (WP_119987803.1, 801 aa)
  a 2'-deoxyribonucleoside 5'-diphosphate + [thioredoxin]-disulfide + H2O = a ribonucleoside 5'-diphosphate + [thioredoxin]-dithiol
- Tdk, Thymidine kinase (COG1435; EC 2.7.1.21): D6B99_RS04595 (WP_119985554.1, 195 aa)
  thymidine + ATP = dTMP + ADP + H(+)
- Udp, Uridine phosphorylase (COG2820; EC 2.4.2.3): D6B99_RS04420 (WP_119985493.1, 292 aa)
  uridine + phosphate = alpha-D-ribose 1-phosphate + uracil
Not found in this genome: Udk (COG0572), DeoA (COG0213), URH1 (COG1957)
